Pathway: Non-homologous end-joining - Thermoanaerobacter sp. X514
KEGG pathway tex03450
Organism: Thermoanaerobacter sp. X514 (Prokaryotes > Bacteria > Clostridia > Thermoanaerobacter)
Genes are placed on KEGG's reference pathway by orthology. The organism may not use every step.
Class: Genetic Information Processing > Replication and repair

Nonhomologous end joining (NHEJ) eliminates DNA double-strand breaks (DSBs) by direct ligation. NHEJ involves binding of the KU heterodimer to double-stranded DNA ends, recruitment of DNA-PKcs (MRX complex in yeast), processing of ends, and recruitment of the DNA ligase IV (LIG4)-XRCC4 complex, which brings about ligation. A recent study shows that bacteria accomplish NHEJ using just two proteins (Ku and DNA ligase), whereas eukaryotes require many factors. NHEJ repairs DSBs at all stages of the cell cycle, bringing about the ligation of two DNA DSBs without the need for sequence homology, and so is error-prone.

Genes
* Teth514_0953: Ku domain protein [K10979]
* Teth514_0952: ATP dependent DNA ligase [K01971; EC 6.5.1.1]
